Organism: Thermopolyspora flexuosa. Proteins placed by automatic annotation (unreviewed entries).

Other members. Genes: FHX40_4559 (A0A543IPD2), FHX40_2699 (A0A543IZH5)

Pathway: methylamine degradation (one-carbon metabolism) in Thermopolyspora flexuosa.
